spermine biosynthesis

Organism: Kalanchoe laxiflora
Source: KlaxifloraCyc enzyme list, placed on PMN pathways by enzyme name (computationally predicted pathway/genome database)

Reactions in order:
1. S-adenosyl-L-methionine + H+ => S-adenosyl 3-(methylsulfanyl)propylamine + CO2 (EC 4.1.1.50; SAMDECARB-RXN)
   enzyme: S-adenosylmethionine decarboxylase, encoded by Kalax.0418s0017, Kalax.0268s0025, Kalax.0217s0005, Kalax.0217s0028, Kalax.0039s0146, Kalax.0039s0161, Kalax.0039s0171, Kalax.0009s0157, Kalax.0217s0019, Kalax.0217s0027, Kalax.0004s0095, Kalax.0539s0025, Kalax.0442s0005
2. spermidine + S-adenosyl 3-(methylsulfanyl)propylamine => H+ + spermine + S-methyl-5'-thioadenosine (EC 2.5.1.22; SPERMINE-SYNTHASE-RXN)
   enzyme: spermine synthase, encoded by Kalax.0100s0035, Kalax.0277s0015, Kalax.0139s0074, Kalax.0199s0009

Genes (17): Kalax.0418s0017, Kalax.0268s0025, Kalax.0217s0005, Kalax.0217s0028, Kalax.0039s0146, Kalax.0039s0161, Kalax.0039s0171, Kalax.0009s0157, Kalax.0217s0019, Kalax.0217s0027, Kalax.0004s0095, Kalax.0539s0025, Kalax.0442s0005, Kalax.0100s0035, Kalax.0277s0015, Kalax.0139s0074, Kalax.0199s0009

Identifier: ARGSPECAT-PWY
Pathway class: Amide, Amidine, Amine, and Polyamine Biosynthesis
Part of: superpathway of polyamine biosynthesis
Linked pathways: spermine -> β-alanine biosynthesis; S-adenosyl-L-methionine -> S-adenosyl-L-methionine biosynthesis; spermidine -> spermidine biosynthesis I
Evidence in the reference record: experimental
References: PMID 3157043, 9573363

Summary (from the reference record of this pathway):
General Information: The polyamines (the most common of which are putrescine, spermidine and spermine) are a group of positively charged organic polycations that are involved in many biological processes, including binding to nucleic acids, stabilizing membranes, and stimulating several enzymes. In plants, polyamines have been involved in senescence and morphogenesis [PMID 11537482]. Their specific molecular functions in vivo are however not yet fully understood. putrescine and spermidine are found in all life forms, and spermine is found mostly in eukaryotes. spermine is formed by the addition of a propylamine moiety to spermidine, catalyzed by an aminopropyltransferase termed spermine synthase. The propylamine group is transferred from S-adenosyl 3-(methylthio)propylamine, which is produced by the action of the pyruvoyl-containing enzyme adenosylmethionine decarboxylase. The other product of the aminopropyltransferase reaction is S-methyl-5'-thioadenosine (MTA), which is recycled back to L-methionine.
